Lipid metabolism > glycerolipid biosynthesis > triacylglycerol > acyl-CoA:diacylglycerol acyltransferase activities
Durio zibethinus, MapMan bin assignment (PLAZA 5.0)

Identifier: 5.2.3.1
Parent bin: Lipid metabolism > glycerolipid biosynthesis > triacylglycerol
Child terms with annotated genes: Lipid metabolism > glycerolipid biosynthesis > triacylglycerol > acyl-CoA:diacylglycerol acyltransferase activities > acyl-CoA:diacylglycerol acyltransferase (DGAT1) (1); Lipid metabolism > glycerolipid biosynthesis > triacylglycerol > acyl-CoA:diacylglycerol acyltransferase activities > acyl-CoA:diacylglycerol acyltransferase (DGAT2) (3); Lipid metabolism > glycerolipid biosynthesis > triacylglycerol > acyl-CoA:diacylglycerol acyltransferase activities > cytosolic acyl-CoA:diacylglycerol acyltransferase (DGAT3) (2)

Lipid metabolism > glycerolipid biosynthesis > triacylglycerol > acyl-CoA:diacylglycerol acyltransferase activities > acyl-CoA:diacylglycerol acyltransferase (DGAT1) (1):
Duzib168G0739

Lipid metabolism > glycerolipid biosynthesis > triacylglycerol > acyl-CoA:diacylglycerol acyltransferase activities > acyl-CoA:diacylglycerol acyltransferase (DGAT2) (3):
- Duzib264G1029
- Duzib264G1153
- Duzib264G0317

Lipid metabolism > glycerolipid biosynthesis > triacylglycerol > acyl-CoA:diacylglycerol acyltransferase activities > cytosolic acyl-CoA:diacylglycerol acyltransferase (DGAT3) (2):
Duzib138G1928 Duzib133G1161
